Glycolysis in Rufibacter hautae

Class: Carbohydrate degradation. Proteins placed by automatic annotation (unreviewed entries).

Sub-pathway: D-glyceraldehyde 3-phosphate and glycerone phosphate from D-glucose
Step 2 of 4: glucose-6-phosphate isomerase (EC 5.3.1.9). Genes: pgi (FOA19_18415, A0A5B6TBL3)
  alpha-D-glucose 6-phosphate = beta-D-fructose 6-phosphate [RHEA:11816]
Step 3 of 4: 6-phosphofructokinase (EC 2.7.1.11). Genes: pfkA (FOA19_10780, A0A5B6TEY6)
  beta-D-fructose 6-phosphate + ATP = beta-D-fructose 1,6-bisphosphate + ADP + H(+) [RHEA:16109]
Step 4 of 4: fructose-bisphosphate aldolase (EC 4.1.2.13). Genes: fbaA (FOA19_07710, A0A5B6TKL5)
  beta-D-fructose 1,6-bisphosphate = D-glyceraldehyde 3-phosphate + dihydroxyacetone phosphate [RHEA:14729]

Sub-pathway: D-glyceraldehyde 3-phosphate from glycerone phosphate
Step 1 of 1: triose-phosphate isomerase (EC 5.3.1.1). Genes: tpiA (FOA19_08995, A0A5B6TJA3)
  D-glyceraldehyde 3-phosphate = dihydroxyacetone phosphate [RHEA:18585]

Sub-pathway: pyruvate from D-glyceraldehyde 3-phosphate
Step 2 of 5: phosphoglycerate kinase (EC 2.7.2.3). Genes: pgk (FOA19_16100, A0A5B6TF40)
  (2R)-3-phosphoglycerate + ATP = (2R)-3-phospho-glyceroyl phosphate + ADP [RHEA:14801]
Step 3 of 5: phosphoglycerate mutase (2,3-diphosphoglycerate-dependent) (EC 5.4.2.11); phosphoglycerate mutase (2,3-diphosphoglycerate-independent) (EC 5.4.2.12). Genes: gpmI (FOA19_07505, A0A5B6TLY9)
  (2R)-2-phosphoglycerate = (2R)-3-phosphoglycerate [RHEA:15901]
Step 4 of 5: phosphopyruvate hydratase (EC 4.2.1.11). Genes: eno (FOA19_17810, A0A5B6T7V7)
  (2R)-2-phosphoglycerate = phosphoenolpyruvate + H2O [RHEA:10164]
Step 5 of 5: pyruvate kinase (EC 2.7.1.40). Genes: pyk (FOA19_19345, A0A5B6TBZ1)
  pyruvate + ATP = phosphoenolpyruvate + ADP + H(+) [RHEA:18157]

Not placed at a step:
Other members. Genes: FOA19_14165 (A0A5B6TPN7)
